# Ribosome biogenesis in eukaryotes - Lentisphaerae bacterium WC36
KEGG pathway lbac03008
Organism: Lentisphaerae bacterium WC36 (Prokaryotes > Bacteria > Lentisphaerota > unclassified Lentisphaerota)
Genes are placed on KEGG's reference pathway by orthology. The organism may not use every step.
Only part of this genome's gene assignments is listed here.
Class: Genetic Information Processing > Translation

[Genes]
* rnc (LJT99_12230): ribonuclease III [K03685; EC 3.1.26.3]
